# Butanoate metabolism - Gottschalkia acidurici
KEGG pathway cad00650
Organism: Gottschalkia acidurici (Prokaryotes > Bacteria > other Bacillota > Gottschalkia)
Projected from a reference pathway through KEGG orthologs, so not all of it need apply to this organism.
Class: Metabolism > Carbohydrate metabolism

[Reactions]
  Pyruvate => (S)-2-Acetolactate. (S)-2-Acetolactate + CO2 <=> 2 Pyruvate (R00226, EC 2.2.1.6). Catalysed by acetolactate synthase I/II/III large subunit: ilvB1 (Curi_c12160), ilvB2 (Curi_c12360); acetolactate synthase I/III small subunit: ilvH (Curi_c12170).
  Diacetyl => (S)-Acetoin. Diacetyl + NADH + H+ <=> (S)-Acetoin + NAD+ (R09078, EC 1.1.1.304). Catalysed by meso-butanediol dehydrogenase / (S,S)-butanediol dehydrogenase / diacetyl reductase: fabG4 (Curi_c20070).
  (S)-Acetoin <=> (S,S)-Butane-2,3-diol. (S,S)-Butane-2,3-diol + NAD+ <=> (S)-Acetoin + NADH + H+ (R03707, EC 1.1.1.76). Catalysed by meso-butanediol dehydrogenase / (S,S)-butanediol dehydrogenase / diacetyl reductase: fabG4.
  Pyruvate => Acetyl-CoA. 2 Reduced ferredoxin + Acetyl-CoA + CO2 + 2 H+ <=> 2 Oxidized ferredoxin + Pyruvate + CoA (R01196, EC 1.2.7.1). Catalysed by pyruvate-ferredoxin/flavodoxin oxidoreductase: por1 (Curi_c20330), por2 (Curi_c21330).
  meso-2,3-Butanediol <=> (R)-Acetoin. meso-2,3-Butanediol + NAD+ <=> (R)-Acetoin + NADH + H+ (R10505, EC 1.1.1.-). Catalysed by meso-butanediol dehydrogenase / (S,S)-butanediol dehydrogenase / diacetyl reductase: fabG4.
